Organism: Gemella haemolysans NCTC10459, genome GCF_900638055.1 (Bacilli); 7 of 10 orthologous groups of one pathway present.

- AcoB, Pyruvate/2-oxoglutarate/acetoin dehydrogenase complex, dehydrogenase (E1) component, beta subunit (COG0022; EC 1.2.4.1): EL214_RS07005 (WP_004392775.1, 330 aa)
- AceF, Pyruvate/2-oxoglutarate dehydrogenase complex, dihydrolipoamide acyltransferase (E2) component (COG0508; EC 2.3.1.12): EL214_RS06995 (WP_004392835.1, 582 aa), EL214_RS07000 (WP_004392823.1, 465 aa)
- PorA, Pyruvate:ferredoxin oxidoreductase or related 2-oxoacid:ferredoxin oxidoreductase, alpha subunit (COG0674; EC 1.2.7.1): EL214_RS02355 (WP_004264195.1, 580 aa)
- PorB, Pyruvate:ferredoxin oxidoreductase or related 2-oxoacid:ferredoxin oxidoreductase, beta subunit (COG1013; EC 1.2.7.1): EL214_RS02360 (WP_004263874.1, 290 aa)
- PorG, Pyruvate:ferredoxin oxidoreductase or related 2-oxoacid:ferredoxin oxidoreductase, gamma subunit (COG1014; EC 1.2.7.1): EL214_RS02355 (WP_004264195.1, 580 aa)
- AcoA, TPP-dependent pyruvate or acetoin dehydrogenase subunit alpha (COG1071; EC 1.2.4.1): EL214_RS07010 (WP_004392765.1, 326 aa)
- PflD, Pyruvate-formate lyase (COG1882; EC 2.3.1.54): EL214_RS02730 (WP_003144656.1, 746 aa)
Not found in this genome: PorD (COG1144), AceE (COG2609), PDC1 (COG3961)

Pathway or system: Pyruvate oxidation.
